Coenzyme metabolism > pyridoxalphosphate biosynthesis > pyridoxal 5'-phosphate synthase complex
Aegilops tauschii, MapMan bin assignment (PLAZA 5.0)

Identifier: 7.7.1
Parent bin: Coenzyme metabolism > pyridoxalphosphate biosynthesis
Child terms with annotated genes: Coenzyme metabolism > pyridoxalphosphate biosynthesis > pyridoxal 5'-phosphate synthase complex > synthase component (2); Coenzyme metabolism > pyridoxalphosphate biosynthesis > pyridoxal 5'-phosphate synthase complex > glutaminase component (2)

Coenzyme metabolism > pyridoxalphosphate biosynthesis > pyridoxal 5'-phosphate synthase complex > synthase component (2):
AET2Gv20603600 AET4Gv20285600

Coenzyme metabolism > pyridoxalphosphate biosynthesis > pyridoxal 5'-phosphate synthase complex > glutaminase component (2):
- AET0Gv20135100
- AET6Gv20232600
